# Phosphonate and phosphinate metabolism - Apis cerana (Asiatic honeybee)
KEGG pathway acer00440
Organism: Apis cerana (Asiatic honeybee) (Eukaryotes > Animals > Insects > Hymenoptera)
Genes are placed on KEGG's reference pathway by orthology. The organism may not use every step.
Class: Metabolism > Metabolism of other amino acids

Natural products containing carbon-phosphorous bonds, so-called C-P compounds, are derivatives of phosphonate and phosphinate with substitution of alkyl group for hydrogen of phosphorus-hydrogen bonds. C-P compounds have been found in many organisms, but only protists and bacteria, mostly Actinobacteria, have biosynthetic capacity. A common reaction in the biosynthetic pathway is C-P bond forming reaction from phosphoenolpyruvate (PEP) to phosphonopyruvate (PnPy) catalyzed by PEP phosphomutase. 2-Aminoethylphosphonate (AEP) is the most abundant C-P compound in the natural world. AEP derivatives include phosphonoprotein, phosphonoglycan, and phosphonolipid. Other known C-P compounds are bioactive substances used in medicine (antibiotics) and agriculture (herbicide) such as fosfomycin, FR-33289, rhizocticin, and bialaphos.

## Reactions
2-Aminoethylphosphonate => CMP-2-aminoethylphosphonate. CTP + 2-Aminoethylphosphonate <=> Diphosphate + CMP-2-aminoethylphosphonate (R04247, EC 2.7.7.14). Catalysed by ethanolamine-phosphate cytidylyltransferase: Pect (108003170).
CMP-2-aminoethylphosphonate => Diacylglyceryl-2-aminoethylphosphonate. CMP-2-aminoethylphosphonate + 1,2-Diacyl-sn-glycerol <=> CMP + Diacylglyceryl-2-aminoethylphosphonate (R04920, EC 2.7.8.1). Catalysed by ethanolaminephosphotransferase: 108003138; choline/ethanolamine phosphotransferase: bbc (107998006).
N-Trimethyl-2-aminoethylphosphonate => CMP-N-trimethyl-2-aminoethylphosphonate. CTP + N-Trimethyl-2-aminoethylphosphonate <=> Diphosphate + CMP-N-trimethyl-2-aminoethylphosphonate (R02590, EC 2.7.7.15). Catalysed by choline-phosphate cytidylyltransferase: 108003277.
CMP-N-trimethyl-2-aminoethylphosphonate => Diacylglyceryl-N-trimethyl-2-aminoethylphosphonate. CMP-N-trimethyl-2-aminoethylphosphonate + 1,2-Diacyl-sn-glycerol <=> CMP + Diacylglyceryl-N-trimethyl-2-aminoethylphosphonate (R04922, EC 2.7.8.2). Catalysed by choline/ethanolamine phosphotransferase: bbc.
